UMP biosynthesis via de novo pathway in Methylomusa anaerophila

Class: Pyrimidine metabolism. Proteins placed by automatic annotation (unreviewed entries).

Sub-pathway: (S)-dihydroorotate from bicarbonate
Step 1 of 3: carbamoyl-phosphate synthase (glutamine-hydrolyzing) (EC 6.3.5.5); glutaminase (EC 3.5.1.2). Genes: carA (MAMMFC1_04099, A0A348AQN6)
  hydrogencarbonate + L-glutamine + 2 ATP + H2O = carbamoyl phosphate + L-glutamate + 2 ADP + phosphate + 2 H(+) [RHEA:18633]
  L-glutamine + H2O = L-glutamate + NH4(+) [RHEA:15889]
Step 1 of 3: carbamoyl-phosphate synthase (glutamine-hydrolyzing) (EC 6.3.5.5); carbamoyl-phosphate synthase (ammonia) (EC 6.3.4.16). Genes: carB (MAMMFC1_04098, A0A348AQN5)
  hydrogencarbonate + L-glutamine + 2 ATP + H2O = carbamoyl phosphate + L-glutamate + 2 ADP + phosphate + 2 H(+) [RHEA:18633]
  hydrogencarbonate + NH4(+) + 2 ATP = carbamoyl phosphate + 2 ADP + phosphate + 2 H(+) [RHEA:18029]
Step 2 of 3: aspartate carbamoyltransferase (EC 2.1.3.2). Genes: pyrB (MAMMFC1_04101, A0A348AQN8)
  carbamoyl phosphate + L-aspartate = N-carbamoyl-L-aspartate + phosphate + H(+) [RHEA:20013]
Step 3 of 3: dihydroorotase (EC 3.5.2.3). Genes: pyrC_2 (MAMMFC1_04100, A0A348AQN7)
  (S)-dihydroorotate + H2O = N-carbamoyl-L-aspartate + H(+) [RHEA:24296]

Sub-pathway: UMP from orotate
Step 1 of 2: orotate phosphoribosyltransferase (EC 2.4.2.10). Genes: pyrE (MAMMFC1_04094, A0A348AQN1)
  orotidine 5'-phosphate + diphosphate = orotate + 5-phospho-alpha-D-ribose 1-diphosphate [RHEA:10380]
Step 2 of 2: orotidine-5'-phosphate decarboxylase (EC 4.1.1.23). Genes: pyrF (MAMMFC1_04095, A0A348AQN2)
  orotidine 5'-phosphate + H(+) = UMP + CO2 [RHEA:11596]

Not placed at a step:
Member. Genes: pyrD (MAMMFC1_04096, A0A348AQN3)
  (S)-dihydroorotate + A = orotate + AH2 [RHEA:18073]
Other members. Genes: pyrK (MAMMFC1_04097, A0A348AQN4)
